Coenzyme F420 biosynthesis in Nonomuraea rubra

Class: Cofactor biosynthesis. Proteins placed by automatic annotation (unreviewed entries).

Member: phosphoenolpyruvate guanylyltransferase (EC 2.7.7.105). Genes: fbiD (HD593_001353, A0A7X0NN70)
  phosphoenolpyruvate + GTP + H(+) = enolpyruvoyl-2-diphospho-5'-guanosine + diphosphate [RHEA:30519]
